Carnitine metabolism in Yoonia ponticola

Class: Amine and polyamine metabolism. Proteins placed by automatic annotation (unreviewed entries).

Member: carnitine 3-dehydrogenase (EC 1.1.1.108). Genes: FHS72_002732 (A0A7W9BMC0)
  carnitine + NAD(+) = 3-dehydrocarnitine + NADH + H(+) [RHEA:19265]
